Degradation of flavonoids - Paraperibacillus marinus
KEGG pathway pmaf00946
Organism: Paraperibacillus marinus (Prokaryotes > Bacteria > Bacilli > Paraperibacillus)
Genes are placed on KEGG's reference pathway by orthology. The organism may not use every step.
Only part of this genome's gene assignments is listed here.
Class: Metabolism > Biosynthesis of other secondary metabolites

Reactions:
Daidzin => Daidzein. Daidzin + H2O <=> Daidzein + beta-D-Glucose (R13051, EC 3.2.1.21). Catalysed by beta-glucosidase: V1498_12020.
Genistin => Genistein. Genistin + H2O <=> Genistein + beta-D-Glucose (R13052, EC 3.2.1.21). Catalysed by beta-glucosidase: V1498_12020.
Isoquercitrin => Quercetin. Isoquercitrin + H2O <=> Quercetin + beta-D-Glucose (R13065, EC 3.2.1.21). Catalysed by beta-glucosidase: V1498_12020.
Naringenin 7-O-beta-D-glucoside => Naringenin. Naringenin 7-O-beta-D-glucoside + H2O <=> Naringenin + beta-D-Glucose (R13081, EC 3.2.1.21). Catalysed by beta-glucosidase: V1498_12020.
